Organism: Hydatigera taeniaeformis. Proteins placed by automatic annotation (unreviewed entries).

Member: fructose-bisphosphatase (EC 3.1.3.11). Genes: TTAC_LOCUS7243 (A0A0R3X1Y7)
  beta-D-fructose 1,6-bisphosphate + H2O = beta-D-fructose 6-phosphate + phosphate [RHEA:11064]
Member: triose-phosphate isomerase (EC 5.3.1.1). Genes: TTAC_LOCUS7628 (A0A0R3X2V3)
  D-glyceraldehyde 3-phosphate = dihydroxyacetone phosphate [RHEA:18585]

Pathway: gluconeogenesis (carbohydrate biosynthesis) in Hydatigera taeniaeformis.
